Glycine, serine and threonine metabolism in Pseudomonas thermotolerans DSM 14292
Subsystem of EMBL GEMs Pseudomonas thermotolerans DSM 14292, a genome-scale metabolic model of Pseudomonas thermotolerans DSM 14292. It holds 3 reactions and 2 genes.
The model file names no subsystems; reactions are grouped by the subsystem or pathway that their identifiers have in BiGG, VMH, KEGG or MetaCyc, so a group may be only a fragment of its pathway.

1. Betaine-aldehyde dehydrogenase, EC 1.2.1.8
   Betaine aldehyde + H2O + Nicotinamide adenine dinucleotide → Glycine betaine + 2 H+ + Nicotinamide adenine dinucleotide - reduced  (cytosol)
   Genes: WP_017940184.1

2. Dihydrolipoamide dehydrogenase
   Nicotinamide adenine dinucleotide + Dihydrolipoyl carrier protein LarG → H+ + Nicotinamide adenine dinucleotide - reduced + Lipoyl carrier protein LarG  (cytosol)

3. SER AL, EC 4.3.1.19
   L-Serine → H+ + Pyruvate + Ammonia  (cytosol)
   Genes: WP_017937618.1

Genes: WP_017940184.1, WP_017937618.1